EMBL GEMs Micromonospora cremea DSM 45599: Transport, Outer Membrane Porin
Organism: Micromonospora cremea DSM 45599
59 reactions and 2 genes.
The model file names no subsystems; reactions are grouped by the subsystem or pathway that their identifiers have in BiGG, VMH, KEGG or MetaCyc, so a group may be only a fragment of its pathway.

1. 23cAMP transport via diffusion (extracellular to periplasm)
   2',3'-Cyclic AMP [extracellular space] ⇌ 2',3'-Cyclic AMP [periplasm]

2. 23cCMP transport via diffusion (extracellular to periplasm)
   2',3'-Cyclic CMP [extracellular space] ⇌ 2',3'-Cyclic CMP [periplasm]

3. 23cGMP transport via diffusion (extracellular to periplasm)
   2',3'-Cyclic GMP [extracellular space] ⇌ 2',3'-Cyclic GMP [periplasm]

4. 23cUMP transport via diffusion (extracellular to periplasm)
   2',3'-Cyclic UMP [extracellular space] ⇌ 2',3'-Cyclic UMP [periplasm]

5. Agmatine transport via diffusion (extracellular to periplasm)
   Agmatine [extracellular space] ⇌ Agmatine [periplasm]

6. D-alanyl-D-alanine (DalaDala) transport via diffusion (extracellular to periplasm)
   D-Alanyl-D-alanine [extracellular space] ⇌ D-Alanyl-D-alanine [periplasm]

7. AMP transport via diffusion (extracellular to periplasm)
   AMP [extracellular space] ⇌ AMP [periplasm]

8. L-ascorbate transport via diffusion (extracellular to periplasm)
   L-Ascorbate [extracellular space] ⇌ L-Ascorbate [periplasm]

9. L-asparagine transport via diffusion (extracellular to periplasm)
   L-Asparagine [extracellular space] ⇌ L-Asparagine [periplasm]

10. Butanesulfonate transport via diffusion (extracellular to periplasm)
   Butanesulfonate [extracellular space] ⇌ Butanesulfonate [periplasm]

11. Choline transport via diffusion (extracellular to periplasm)
   Choline [extracellular space] ⇌ Choline [periplasm]

12. Cellobiose transport transport via diffusion extracellular to periplasm
   Cellobiose [extracellular space] ⇌ Cellobiose [periplasm]
   Genes: WP_074311946.1 or WP_074318339.1

13. Cellobiose transport via permease
   Cellobiose [periplasm] → Cellobiose [cytosol]

14. CMP transport via diffusion (extracellular to periplasm)
   CMP [extracellular space] ⇌ CMP [periplasm]

15. Copper (Cu+1) transport via diffusion (extracellular to periplasm)
   Cu+ [extracellular space] ⇌ Cu+ [periplasm]

16. L-cysteine transport via diffusion (extracellular to periplasm)
   L-Cysteine [extracellular space] ⇌ L-Cysteine [periplasm]

17. DAMP transport via diffusion (extracellular to periplasm)
   DAMP [extracellular space] ⇌ DAMP [periplasm]

18. D-arabinose transport via diffusion (extracellular to periplasm)
   D Arabinose [extracellular space] ⇌ D Arabinose [periplasm]
   Genes: WP_074311946.1 or WP_074318339.1

19. Decanoate transport via diffusion (extracellular to periplasm)
   Decanoate (n-C10:0) [extracellular space] ⇌ Decanoate (n-C10:0) [periplasm]

20. DCMP transport via diffusion (extracellular to periplasm)
   DCMP [extracellular space] ⇌ DCMP [periplasm]

21. DGMP transport via diffusion (extracellular to periplasm)
   DGMP [extracellular space] ⇌ DGMP [periplasm]

22. Deoxyguanosine transport via diffusion (extracellular to periplasm)
   Deoxyguanosine [extracellular space] ⇌ Deoxyguanosine [periplasm]

23. D-lactate transport via diffusion (extracellular to periplasm)
   D-Lactate [extracellular space] ⇌ D-Lactate [periplasm]

24. DTMP transport via diffusion (extracellular to periplasm)
   DTMP [extracellular space] ⇌ DTMP [periplasm]

25. Ethanesulfonate transport via diffusion (extracellular to periplasm)
   Ethanesulfonate [extracellular space] ⇌ Ethanesulfonate [periplasm]

26. Iron (II) transport via diffusion (extracellular to periplasm)
   Fe2+ [extracellular space] ⇌ Fe2+ [periplasm]

27. D-fructose transport via diffusion (extracellular to periplasm)
   D-Fructose [extracellular space] ⇌ D-Fructose [periplasm]

28. Glycero-3-phosphoethanolamine transport via diffusion (extracellular to periplasm)
   Sn-Glycero-3-phosphoethanolamine [extracellular space] ⇌ Sn-Glycero-3-phosphoethanolamine [periplasm]

29. L-glutamine transport via diffusion (extracellular to periplasm)
   L-Glutamine [extracellular space] ⇌ L-Glutamine [periplasm]

30. GMP transport via diffusion (extracellular to periplasm)
   GMP [extracellular space] ⇌ GMP [periplasm]

31. Guanosine transport via diffusion (extracellular to periplasm)
   Guanosine [extracellular space] ⇌ Guanosine [periplasm]

32. H2O transport via diffusion (extracellular to periplasm)
   H2O [extracellular space] ⇌ H2O [periplasm]
   Genes: none (spontaneous)

33. L-histidine transport via diffusion (extracellular to periplasm)
   L-Histidine [extracellular space] ⇌ L-Histidine [periplasm]

34. L-isoleucine transport via diffusion (extracellular to periplasm)
   L-Isoleucine [extracellular space] ⇌ L-Isoleucine [periplasm]

35. IMP transport via diffusion (extracellular to periplasm)
   IMP [extracellular space] ⇌ IMP [periplasm]

36. Inositol transport via diffusion (extracellular to periplasm)
   Myo-Inositol [extracellular space] ⇌ Myo-Inositol [periplasm]

37. Isethionate transport via diffusion (extracellular to periplasm)
   Isethionic acid [extracellular space] ⇌ Isethionic acid [periplasm]

38. L-leucine transport via diffusion (extracellular to periplasm)
   L-Leucine [extracellular space] ⇌ L-Leucine [periplasm]

39. L-lactate transport via diffusion (extracellular to periplasm)
   L-Lactate [extracellular space] ⇌ L-Lactate [periplasm]

40. Ammonia transport via diffusion (extracellular to periplasm)
   Ammonium [extracellular space] ⇌ Ammonium [periplasm]
   Genes: none (spontaneous)

41. Nickel transport via diffusion (extracellular to periplasm)
   Nickel [extracellular space] ⇌ Nickel [periplasm]

42. Oxaloacetate transport via diffusion extracellular to periplasm, EC 5.3.2.2
   Oxaloacetate [extracellular space] ⇌ Oxaloacetate [periplasm]
   Genes: WP_074311946.1

43. Octanoate transport via diffusion (extracellular to periplasm)
   Octanoate (n-C8:0) [extracellular space] ⇌ Octanoate (n-C8:0) [periplasm]

44. Propionate transport via diffusion
   Propionate (n-C3:0) [extracellular space] ⇌ Propionate (n-C3:0) [periplasm]

45. L-Prolinylglycine transport via diffusion (extracellular to periplasm)
   L-Prolinylglycine [extracellular space] ⇌ L-Prolinylglycine [periplasm]

46. L-proline transport via diffusion (extracellular to periplasm)
   L-Proline [extracellular space] ⇌ L-Proline [periplasm]

47. Putrescine transport via diffusion (extracellular to periplasm)
   Putrescine [extracellular space] ⇌ Putrescine [periplasm]

48. Raffinose transport transport via diffusion extracellular to periplasm
   Raffinose [extracellular space] ⇌ Raffinose [periplasm]
   Genes: WP_074311946.1 or WP_074318339.1

49. Ribose transport via diffusion (extracellular to periplasm)
   D-Ribose [extracellular space] ⇌ D-Ribose [periplasm]

50. Salicin transport transport via diffusion extracellular to periplasm
   Salicin [extracellular space] ⇌ Salicin [periplasm]
   Genes: WP_074311946.1 or WP_074318339.1

51. Sulfate transport via diffusion (extracellular to periplasm)
   Sulfate [extracellular space] ⇌ Sulfate [periplasm]

52. Sulfoaceate transport via diffusion (extracellular to periplasm)
   Sulfoacetate [extracellular space] ⇌ Sulfoacetate [periplasm]

53. D-tartrate transport via diffusion (extracellular to periplasm)
   D-tartrate [extracellular space] ⇌ D-tartrate [periplasm]

54. Taurine transport via diffusion (extracellular to periplasm)
   Taurine [extracellular space] ⇌ Taurine [periplasm]

55. Tetrathionate transport via diffusion extracellular to periplasm
   Tetrathionate [extracellular space] ⇌ Tetrathionate [periplasm]
   Genes: WP_074311946.1

56. Thiosulfate transport via diffusion (extracellular to periplasm)
   Thiosulfate [extracellular space] ⇌ Thiosulfate [periplasm]

57. UMP transport via diffusion (extracellular to periplasm)
   UMP [extracellular space] ⇌ UMP [periplasm]

58. XMP transport via diffusion (extracellular to periplasm)
   Xanthosine 5'-phosphate [extracellular space] ⇌ Xanthosine 5'-phosphate [periplasm]

59. Xanthosine transport via diffusion (extracellular to periplasm)
   Xanthosine [extracellular space] ⇌ Xanthosine [periplasm]

Genes: WP_074311946.1, WP_074318339.1